Glycerophospholipid metabolism in Rhizobium oryziradicis

Class: Membrane lipid metabolism. Proteins placed by automatic annotation (unreviewed entries).

Member: glycerol-3-phosphate dehydrogenase [NAD(P)(+)] (EC 1.1.1.94); glycerol-3-phosphate dehydrogenase (NAD(+)) (EC 1.1.1.8). Genes: gpsA (BJF95_01280, A0A1Q8ZLK5)
  sn-glycerol 3-phosphate + NAD(+) = dihydroxyacetone phosphate + NADH + H(+) [RHEA:11092]
  sn-glycerol 3-phosphate + NADP(+) = dihydroxyacetone phosphate + NADPH + H(+) [RHEA:11096]
